# Predicted complex LRRC4B-NEBL-TAFA5
Organism: Homo sapiens
Complex Portal accession: CPX-21739

Components:
NEBL (Nebulette, UniProt O76041)
TAFA5 (Chemokine-like protein TAFA-5, UniProt Q7Z5A7)
LRRC4B (Leucine-rich repeat-containing protein 4B, UniProt Q9NT99)

hu.MAP: huMAP3_12222.1
Evidence: machine learning method evidence used in automatic assertion (ECO:0008004)